Galactose metabolism in Arachidicoccus soli

Class: Carbohydrate metabolism. Proteins placed by automatic annotation (unreviewed entries).

Member: galactokinase (EC 2.7.1.6). Genes: galK (D6B99_03585, A0A386HMD3)
  alpha-D-galactose + ATP = alpha-D-galactose 1-phosphate + ADP + H(+) [RHEA:13553]
Member: UDP-glucose 4-epimerase (EC 5.1.3.2). Genes: galE (D6B99_04205, A0A386HMP6)
  UDP-alpha-D-glucose = UDP-alpha-D-galactose [RHEA:22168]
